EMBL GEMs Photobacterium aquae CGMCC 1 12159: Central Metabolism
Organism: Photobacterium aquae CGMCC 1 12159
4 reactions and 4 genes.
The model file names no subsystems; reactions are grouped by the subsystem or pathway that their identifiers have in BiGG, VMH, KEGG or MetaCyc, so a group may be only a fragment of its pathway.

1. Glycerol-3-phosphate dehydrogenase (FAD), EC 1.1.99.5
   FAD + Glycerol 3-phosphate => Dihydroxyacetone phosphate + FADH2  (cytosol)
   Genes: WP_047877735.1

2. Inositol 2-dehydrogenase, EC 1.1.1.18
   Myo-Inositol + NAD+ => H+ + NADH + 2-Inosose  (cytosol)
   Genes: WP_047878175.1

3. 3-oxoacid CoA-transferase (Succinyl-CoA: acetoacetate), EC 2.8.3.5
   Acetoacetate + Succinyl-CoA => Acetoacetyl-CoA + Succinate  (cytosol)
   Genes: WP_047877886.1

4. Pyruvate synthase
   CoA + Pyruvate + Ferredoxin (oxidized form 4:2) => Acetyl-CoA + CO2 + H+ + Ferredoxin (reduced form 4:2)  (cytosol)
   Genes: WP_047880149.1